MapMan bin: Secondary metabolism > terpenoids > carotenoid biosynthesis > xanthophylls > carotenoid hydroxylase activities > carotenoid hydroxylase
Species: Physcomitrium patens
Database: MapMan bin assignment (MapMan store resource 542)
Identifier: 9.1.6.2.1.4
Parent bin: Secondary metabolism > terpenoids > carotenoid biosynthesis > xanthophylls > carotenoid hydroxylase activities

Genes assigned to this bin (1):
- pp3c4_28160v3.1
